A KEGG organism pathway
Organism: Tsuneonella dongtanensis (Prokaryotes > Bacteria > Alphaproteobacteria > Tsuneonella)
Genes are placed on KEGG's reference pathway by orthology. The organism may not use every step.

Reaction sequence 1:
1. D-Fructose 6-phosphate + D-Glyceraldehyde 3-phosphate <=> D-Erythrose 4-phosphate + D-Xylulose 5-phosphate (R01067, EC 2.2.1.1). Catalysed by transketolase: tktA (A6F68_02040).
2. D-Erythrose 4-phosphate + D-Fructose 6-phosphate <=> Sedoheptulose 7-phosphate + D-Glyceraldehyde 3-phosphate. Sedoheptulose 7-phosphate + D-Glyceraldehyde 3-phosphate <=> D-Erythrose 4-phosphate + D-Fructose 6-phosphate (R08575, EC 2.2.1.2). Catalysed by transaldolase: tal (A6F68_01802).
3. Sedoheptulose 7-phosphate + D-Glyceraldehyde 3-phosphate <=> D-Ribose 5-phosphate + D-Xylulose 5-phosphate (R01641, EC 2.2.1.1). Catalysed by transketolase: tktA.
4. D-Xylulose 5-phosphate <=> D-Ribulose 5-phosphate. D-Ribulose 5-phosphate <=> D-Xylulose 5-phosphate (R01529, EC 5.1.3.1). Catalysed by ribulose-phosphate 3-epimerase: rpe (A6F68_00665).
5. D-Ribulose 5-phosphate <=> D-Ribose 5-phosphate. D-Ribose 5-phosphate <=> D-Ribulose 5-phosphate (R01056, EC 5.3.1.6). Catalysed by ribose 5-phosphate isomerase B: ywlF (A6F68_02128).

Reaction sequence 2:
1. beta-D-Glucose 6-phosphate => D-Glucono-1,5-lactone 6-phosphate. beta-D-Glucose 6-phosphate + NADP+ <=> D-Glucono-1,5-lactone 6-phosphate + NADPH + H+ (R02736, EC 1.1.1.363, 1.1.1.49). Catalysed by glucose-6-phosphate 1-dehydrogenase: zwf (A6F68_00981).
2. D-Glucono-1,5-lactone 6-phosphate => 6-Phospho-D-gluconate. D-Glucono-1,5-lactone 6-phosphate + H2O <=> 6-Phospho-D-gluconate (R02035, EC 3.1.1.31). Catalysed by 6-phosphogluconolactonase: pgl (A6F68_02794).
3. 6-Phospho-D-gluconate => 2-Dehydro-3-deoxy-6-phospho-D-gluconate. 6-Phospho-D-gluconate <=> 2-Dehydro-3-deoxy-6-phospho-D-gluconate + H2O (R02036, EC 4.2.1.12). Catalysed by phosphogluconate dehydratase: edd (A6F68_00982).
4. 2-Dehydro-3-deoxy-6-phospho-D-gluconate <=> D-Glyceraldehyde 3-phosphate + Pyruvate (R05605, EC 4.1.2.14). Catalysed by 2-dehydro-3-deoxyphosphogluconate aldolase / (4S)-4-hydroxy-2-oxoglutarate aldolase: eda (A6F68_00984).

Reaction sequence 3 (genes listed for only part of it):
1. beta-D-Glucose 6-phosphate => D-Glucono-1,5-lactone 6-phosphate. Reaction R02736 (zwf), as in step 1 of reaction sequence 2. Alternatively: beta-D-Glucose 6-phosphate + NAD+ <=> D-Glucono-1,5-lactone 6-phosphate + NADH + H+ (R10907, EC 1.1.1.363). Catalysed by glucose-6-phosphate 1-dehydrogenase: zwf.
2. D-Glucono-1,5-lactone 6-phosphate => 6-Phospho-D-gluconate. Reaction R02035 (pgl), as in step 2 of reaction sequence 2.
3. 6-Phospho-D-gluconate => D-Ribulose 5-phosphate. Reaction R01528 or R10221. No gene is listed for this step.
4. D-Ribulose 5-phosphate <=> D-Xylulose 5-phosphate. Reaction R01529 (rpe), as in step 4 of reaction sequence 1.
5. From the product of step 3: D-Ribulose 5-phosphate <=> D-Ribose 5-phosphate. Reaction R01056 (ywlF), as in step 5 of reaction sequence 1.
6. D-Ribose 5-phosphate + D-Xylulose 5-phosphate <=> Sedoheptulose 7-phosphate + D-Glyceraldehyde 3-phosphate. Reaction R01641 (tktA), as in step 3 of reaction sequence 1.
7. Sedoheptulose 7-phosphate + D-Glyceraldehyde 3-phosphate <=> D-Erythrose 4-phosphate + D-Fructose 6-phosphate. Reaction R08575 (tal), as in step 2 of reaction sequence 1.
8. D-Erythrose 4-phosphate + D-Xylulose 5-phosphate <=> D-Fructose 6-phosphate + D-Glyceraldehyde 3-phosphate. Reaction R01067 (tktA), as in step 1 of reaction sequence 1.
9. D-Fructose 6-phosphate <=> alpha-D-Glucose 6-phosphate. alpha-D-Glucose 6-phosphate <=> D-Fructose 6-phosphate (R13199, EC 5.3.1.9). Catalysed by glucose-6-phosphate isomerase: pgi (A6F68_01880).
10. alpha-D-Glucose 6-phosphate <=> beta-D-Glucose 6-phosphate (R02739, EC 5.3.1.9). Catalysed by glucose-6-phosphate isomerase: pgi.

Further reactions:
  D-Ribulose 5-phosphate + Formaldehyde <=> D-arabino-Hex-3-ulose 6-phosphate (R05338, EC 4.1.2.43). Catalysed by 3-hexulose-6-phosphate synthase: proA_1 (A6F68_00105).
  D-Fructose 1,6-bisphosphate <=> D-Glyceraldehyde 3-phosphate. D-Fructose 1,6-bisphosphate <=> Glycerone phosphate + D-Glyceraldehyde 3-phosphate (R01068, EC 4.1.2.13). Catalysed by fructose-bisphosphate aldolase, class I: fda (A6F68_02044).
  D-Ribose 5-phosphate <=> 5-Phospho-alpha-D-ribose 1-diphosphate. ATP + D-Ribose 5-phosphate <=> AMP + 5-Phospho-alpha-D-ribose 1-diphosphate (R01049, EC 2.7.6.1). Catalysed by ribose-phosphate pyrophosphokinase: prs (A6F68_00587).
  2-Dehydro-3-deoxy-D-gluconate => 2-Dehydro-3-deoxy-6-phospho-D-gluconate. ATP + 2-Dehydro-3-deoxy-D-gluconate <=> ADP + 2-Dehydro-3-deoxy-6-phospho-D-gluconate (R01541, EC 2.7.1.45). Catalysed by 2-dehydro-3-deoxygluconokinase: kdgK (A6F68_01710).
  D-Fructose 6-phosphate <=> D-Fructose 1,6-bisphosphate. Diphosphate + D-Fructose 6-phosphate <=> Orthophosphate + D-Fructose 1,6-bisphosphate (R00764, EC 2.7.1.90). Catalysed by diphosphate-dependent phosphofructokinase: pfp (A6F68_01558).
  D-Fructose 1,6-bisphosphate => D-Fructose 6-phosphate. D-Fructose 1,6-bisphosphate + H2O <=> D-Fructose 6-phosphate + Orthophosphate (R00762, EC 3.1.3.11). Catalysed by fructose-1,6-bisphosphatase II / sedoheptulose-1,7-bisphosphatase: glpX (A6F68_00590).
  alpha-D-Glucose 6-phosphate <=> beta-D-Fructose 6-phosphate (R02740, EC 5.3.1.9). Catalysed by glucose-6-phosphate isomerase: pgi.
  alpha-D-Ribose 1-phosphate <=> D-Ribose 5-phosphate (R01057, EC 5.4.2.2). Catalysed by phosphoglucomutase: pgm (A6F68_02509).

This pathway is Pentose phosphate pathway - Tsuneonella dongtanensis.
KEGG pathway ado00030
Class: Metabolism > Carbohydrate metabolism

The pentose phosphate pathway is a process of glucose turnover that produces NADPH as reducing equivalents and pentoses as essential parts of nucleotides. There are two different phases in the pathway. One is irreversible oxidative phase in which glucose-6P is converted to ribulose-5P by oxidative decarboxylation, and NADPH is generated. The other is reversible non-oxidative phase in which phosphorylated sugars are interconverted to generate xylulose-5P, ribulose-5P, and ribose-5P. Phosphoribosyl pyrophosphate (PRPP) formed from ribose-5P is an activated compound used in the biosynthesis of histidine and purine/pyrimidine nucleotides. This pathway map also shows the Entner-Doudoroff pathway where 6-P-gluconate is dehydrated and then cleaved into pyruvate and glyceraldehyde-3P.

Modules complete in this genome:
  PRPP biosynthesis, ribose-5P => PRPP (M00005)
  Pentose phosphate pathway, non-oxidative phase, fructose-6P => ribose-5P (M00007)
  Entner-Doudoroff pathway, glucose-6P => glyceraldehyde-3P + pyruvate (M00008)
